Lipoprotein biosynthesis (N-acyl transfer) in Vibrio genomosp. F6 str. FF-238

Class: Protein modification. Proteins placed by automatic annotation (unreviewed entries).

Member: apolipoprotein N-acyltransferase (EC 2.3.1.269). Genes: lnt (A130_12365, A0A1E5D5U9)
  N-terminal S-1,2-diacyl-sn-glyceryl-L-cysteinyl-[lipoprotein] + a glycerophospholipid = N-acyl-S-1,2-diacyl-sn-glyceryl-L-cysteinyl-[lipoprotein] + a 2-acyl-sn-glycero-3-phospholipid + H(+) [RHEA:48228]
